Valine, leucine and isoleucine biosynthesis in Meleagris gallopavo
Subsystem of Path2Models BMID000000140345, a genome-scale metabolic model of Meleagris gallopavo. It holds 7 reactions and 3 genes.
The model assigns no subsystems; reactions are grouped by the KEGG pathway of their KEGG reaction, so a group may be only a fragment of its pathway. Arrows are two-way because the pipeline did not curate directions.

1. L-threonine ammonia-lyase (2-oxobutanoate-forming) (MNXR5058_i), EC 4.3.1.19
   NH4(+) + 2-oxobutanoate ⇌ L-threonine zwitterion  (intracellular)
   Genes: LOC100538632

2. L-leucine:NAD+ oxidoreductase (deaminating) (MNXR5732_i), EC 1.4.1.9
   H(+) + NADH(2-) + NH4(+) + 4-methyl-2-oxopentanoate ⇌ L-leucine zwitterion + H2O + NAD(+)  (intracellular)
   Genes: BCAT1

3. L-Leucine:2-oxoglutarate aminotransferase (MNXR31792_i), EC 2.6.1.42, 2.6.1.6, 2.6.1.67
   4-methyl-2-oxopentanoate + L-glutamate ⇌ L-leucine zwitterion + 2-oxoglutarate  (intracellular)
   Genes: BCAT1

4. L-Valine:2-oxoglutarate aminotransferase (MNXR32586_i), EC 2.6.1.42, 2.6.1.6
   3-methyl-2-oxobutanoate + L-glutamate ⇌ L-valine zwitterion + 2-oxoglutarate  (intracellular)
   Genes: BCAT1

5. L-Isoleucine:2-oxoglutarate aminotransferase (MNXR31743_i), EC 2.6.1.42, 2.6.1.67
   2-oxoglutarate + L-isoleucine zwitterion ⇌ (S)-3-methyl-2-oxovalerate + L-glutamate  (intracellular)
   Genes: BCAT1 or IL4I1

6. L-Valine:pyruvate aminotransferase (MNXR5342_i), EC 2.6.1.66
   3-methyl-2-oxobutanoate + L-alanine zwitterion ⇌ L-valine zwitterion + pyruvate  (intracellular)
   Genes: BCAT1

7. L-Valine:NAD+ oxidoreductase(deaminating) (MNXR14818_i), EC 1.4.1.23, 1.4.1.9
   H(+) + NADH(2-) + NH4(+) + 3-methyl-2-oxobutanoate ⇌ L-valine zwitterion + H2O + NAD(+)  (intracellular)
   Genes: BCAT1

Genes: LOC100538632, BCAT1, IL4I1